CTP biosynthesis via de novo pathway in Paragonimus westermani

Class: Pyrimidine metabolism. Proteins placed by automatic annotation (unreviewed entries).

Sub-pathway: CTP from UDP
Step 2 of 2: CTP synthase (glutamine hydrolyzing) (EC 6.3.4.2). Genes: DEA37_0007536 (A0A5J4NHT6)
  UTP + L-glutamine + ATP + H2O = CTP + L-glutamate + ADP + phosphate + 2 H(+) [RHEA:26426]
